Tetrahydrofolate biosynthesis in Corynebacterium phoceense

Class: Cofactor biosynthesis. Proteins placed by automatic annotation (unreviewed entries).

Sub-pathway: 2-amino-4-hydroxy-6-hydroxymethyl-7,8-dihydropteridine diphosphate from 7,8-dihydroneopterin triphosphate
Step 3 of 4: dihydroneopterin aldolase (EC 4.1.2.25); 7,8-dihydroneopterin oxygenase (EC 1.13.11.81). Genes: folB (EJK80_09195, A0A540R5M6)
  7,8-dihydroneopterin = 6-hydroxymethyl-7,8-dihydropterin + glycolaldehyde [RHEA:10540]
  7,8-dihydroneopterin + O2 = 7,8-dihydroxanthopterin + glycolaldehyde + formate + H(+) [RHEA:45332]
Step 4 of 4: 2-amino-4-hydroxy-6-hydroxymethyldihydropteridine diphosphokinase (EC 2.7.6.3). Genes: folK (EJK80_09190, A0A540R5N3)
  6-hydroxymethyl-7,8-dihydropterin + ATP = (7,8-dihydropterin-6-yl)methyl diphosphate + AMP + H(+) [RHEA:11412]

Sub-pathway: 7,8-dihydrofolate from 2-amino-4-hydroxy-6-hydroxymethyl-7,8-dihydropteridine diphosphate and 4-aminobenzoate
Step 1 of 2: dihydropteroate synthase (EC 2.5.1.15). Genes: folP (EJK80_09200, A0A540R5P0)
  (7,8-dihydropterin-6-yl)methyl diphosphate + 4-aminobenzoate = 7,8-dihydropteroate + diphosphate [RHEA:19949]

Not placed at a step:
Other members. Genes: EJK80_08185 (A0A540R6J3)
